Methionine Metabolism in Lactobacillus rennini DSM 20253
Subsystem of EMBL GEMs Lactobacillus rennini DSM 20253, a genome-scale metabolic model of Lactobacillus rennini DSM 20253. It holds 9 reactions and 5 genes.
The model file names no subsystems; reactions are grouped by the subsystem or pathway that their identifiers have in BiGG, VMH, KEGG or MetaCyc, so a group may be only a fragment of its pathway.

- L-Cystathionine + H2O -> L-Homocysteine + Ammonium + Pyruvate in the cytosol. Cystathionine b-lyase (EC 4.4.1.8), encoded by WP_057873090.1 or WP_057874224.1.
- L-Homocysteine + L-Serine -> L-Cystathionine + H2O in the cytosol. Cystathionine beta synthase (EC 4.2.1.22), no gene assigned.
- S-Adenosyl-L-methionine + Cytosine <-> S-Adenosyl-L-homocysteine + H+ + 5-Methylcytosine in the cytosol. Cytosine 5 methyltransferase (EC 2.1.1.37), no gene assigned.
- ATP + H2O + L-Methionine -> S-Adenosyl-L-methionine + Phosphate + Diphosphate in the cytosol. Methionine adenosyltransferase (EC 2.5.1.6), encoded by WP_057874844.1.
- H2O + L-Methionine -> 2-Oxobutanoate + Ammonium + Methanethiol in the cytosol. Methionine g lyase (EC 4.4.1.11), encoded by WP_057873927.1.
- Hydrogen peroxide + L-Methionine -> H2O + L-Methionine Sulfoxide in the cytosol. Methionine oxidation (spontaneous), spontaneous (no gene).
- L-Methionine Sulfoxide + Reduced thioredoxin -> H2O + L-Methionine + Oxidized thioredoxin in the cytosol. L-methionine-S-oxide reductase (EC 1.8.4.14), encoded by WP_057874558.1.
- Hydrogen peroxide + L-Methionine -> H2O + L-methionine-R-sulfoxide in the cytosol. Methionine oxidation 2 (spontaneous), spontaneous (no gene).
- L-methionine-R-sulfoxide + Reduced thioredoxin -> H2O + L-Methionine + Oxidized thioredoxin in the cytosol. L-methionine-R-sulfoxide reductase (EC 1.8.4.14), encoded by WP_057874558.1.